Clusters of the STRING functional association network
Organism: Bacillus mycoides

Bacterial-type flagellum assembly, and SRP54-type protein, GTPase domain: ARJ21421.1, ARJ21422.1, ARJ21423.1, ARJ21424.1, ARJ21425.1, FlhF
CheW-like domain, and OmpA family: ARJ21366.1, ARJ21367.1, ARJ21369.1, ARJ21373.1, ARJ21395.1
Bacterial chemotaxis: ARJ20744.1, ARJ20745.1, ARJ24635.1, ARJ24636.1, ARJ24672.1
Nucleotide cyclase, and Diguanylate cyclase, GGDEF domain: ARJ20147.1, ARJ20298.1, ARJ20372.1, ARJ23313.1, ARJ23558.1, ARJ23566.1, ARJ23610.1, ARJ24803.1, ARJ24867.1, ARJ24914.1
Diguanylate cyclase: ARJ20298.1, ARJ20372.1, ARJ23313.1, ARJ23566.1, ARJ23610.1
Mixed, incl. Coiled coil: ARJ21374.1, ARJ21375.1, ARJ21376.1, ARJ21381.1, ARJ21389.1, ARJ21393.1, ARJ21394.1
Mixed, incl. Heat induced stress protein YflT domain, and CsbD-like: ARJ20707.1, ARJ20733.1, ARJ20734.1, YflT, ARJ20736.1, ARJ20737.1, ARJ20738.1, ARJ20739.1, RsbW, SigB, ARJ20742.1, ARJ20746.1, ARJ20747.1, ARJ20748.1, corA
Mixed, incl. Heat induced stress protein YflT domain, and STAS domain: YflT, ARJ20737.1, ARJ20738.1, ARJ20739.1, RsbW, SigB, ARJ20746.1, ARJ20747.1, ARJ20748.1, corA
Heat induced stress protein YflT domain, and Cobalt ion binding: YflT, ARJ20737.1, ARJ20747.1, ARJ20748.1, corA
Mixed, incl. Mismatch repair, and SOS response: dnaA, dnaN, ARJ19795.1, recF, gyrB, gyrA, dnaX, holB, mfd, pcrB, pcrA, ligA, ARJ20065.1, ARJ20066.1, topB, recX, dnaB, ARJ20778.1, ARJ20950.1, ARJ21010.1, recU, ypcP, topB-2, ARJ22246.1, dnaN-2, ARJ22444.1, recQ, ARJ23003.1, parC, parE, ARJ23163.1, lexA, mutL, mutS, B7492_20095, recA, polC, topA, recG, recN, dnaG, holA, recJ, tgt, queA, ARJ24005.1, ruvB, ruvA, uvrC, dnaE, uvrA, uvrB, dnaB-3, ssb
Mixed, incl. Cell death, and Single cache domain 3: ARJ20306.1, ARJ20307.1, ARJ20318.1, ARJ20320.1, ARJ20321.1, ARJ20323.1, ARJ20324.1, ARJ20325.1, ARJ20562.1, ARJ20688.1, citS, citT, ARJ20691.1, ARJ20692.1, ARJ20694.1, ARJ21497.1, ARJ21498.1, ARJ21665.1, ARJ21666.1, ARJ21667.1, ARJ25129.1, ARJ22269.1, ARJ22278.1, cidA, ARJ23220.1, ARJ23320.1, ARJ23321.1, cidA-2, ARJ23323.1, ARJ23324.1, ARJ23326.1, ARJ24595.1, ARJ24698.1, ARJ24699.1, lrgB, ARJ24998.1, ARJ24999.1, ARJ25000.1
Mixed, incl. Single cache domain 3, and Signal transduction response regulator, citrate/malate metabolism: ARJ20306.1, ARJ20307.1, ARJ20318.1, ARJ20320.1, ARJ20321.1, ARJ20323.1, ARJ20324.1, ARJ20325.1, ARJ20562.1, ARJ20688.1, citS, citT, ARJ20691.1, ARJ20692.1, ARJ20694.1, ARJ21497.1, ARJ21498.1, ARJ21665.1, ARJ21666.1, ARJ21667.1, ARJ25129.1, ARJ22269.1, ARJ22278.1, ARJ24595.1
Mixed, incl. Single cache domain 3, and Signal transduction response regulator, citrate/malate metabolism: ARJ20306.1, ARJ20307.1, ARJ20318.1, ARJ20320.1, ARJ20321.1, ARJ20323.1, ARJ20324.1, ARJ20325.1, ARJ20562.1, ARJ20688.1, citS, citT, ARJ20691.1, ARJ20692.1, ARJ20694.1, ARJ24595.1
Mixed, incl. Single cache domain 3, and Signal transduction response regulator, citrate/malate metabolism: ARJ20306.1, ARJ20307.1, ARJ20323.1, ARJ20324.1, ARJ20325.1, ARJ20688.1, citS, citT, ARJ20691.1, ARJ20692.1, ARJ20694.1
Single cache domain 3, and Signal transduction response regulator, citrate/malate metabolism: ARJ20323.1, ARJ20324.1, ARJ20325.1, citS, citT, ARJ20691.1
Mixed, incl. Homologous recombination, and DNA topoisomerase activity: dnaA, dnaN, ARJ19795.1, recF, gyrB, gyrA, dnaX, holB, mfd, topB, recX, dnaB, ARJ21010.1, recU, ypcP, topB-2, ARJ22246.1, dnaN-2, recQ, ARJ23003.1, parC, parE, ARJ23163.1, lexA, mutL, mutS, B7492_20095, recA, polC, topA, recG, recN, dnaG, holA, recJ, tgt, queA, ARJ24005.1, ruvB, ruvA, uvrC, dnaE, uvrA, uvrB, dnaB-3, ssb
Mixed, incl. Homologous recombination, and DNA topoisomerase activity: dnaA, dnaN, ARJ19795.1, recF, gyrB, gyrA, dnaX, holB, mfd, topB, recX, dnaB, ARJ21010.1, recU, ypcP, topB-2, ARJ22246.1, dnaN-2, recQ, ARJ23003.1, parC, parE, ARJ23163.1, lexA, mutL, mutS, B7492_20095, recA, polC, topA, recG, recN, dnaG, holA, recJ, uvrC, dnaE, uvrA, uvrB, dnaB-3, ssb
Mixed, incl. SOS response, and DNA topoisomerase, type IA: mfd, topB, recX, ARJ21010.1, recU, ypcP, topB-2, ARJ22246.1, recQ, ARJ23003.1, lexA, mutL, mutS, B7492_20095, recA, topA, recG, recN, recJ, uvrC, uvrA, uvrB
Mixed, incl. Aminotransferase, class I/classII, and EamA-like transporter family: ARJ21497.1, ARJ21498.1, ARJ25129.1, ARJ22269.1, ARJ22278.1
SOS response, and ATP-dependent DNA helicase RecG/Transcription-repair-coupling factor: mfd, recX, recU, ARJ22246.1, ARJ23003.1, lexA, B7492_20095, recA, recG, recN, recJ, uvrC, uvrA, uvrB
Cell death, and Uncharacterised protein, YfmQ: cidA, ARJ23220.1, ARJ23320.1, ARJ23321.1, cidA-2, ARJ23323.1, ARJ23324.1, ARJ23326.1, ARJ24698.1, ARJ24699.1, lrgB, ARJ24998.1, ARJ24999.1, ARJ25000.1
Cell death, and Transcriptional regulatory protein LytR-like: cidA, ARJ23220.1, ARJ24698.1, ARJ24699.1, lrgB, ARJ24998.1, ARJ24999.1, ARJ25000.1
Peptidase S24-like, and Single-stranded DNA binding: ARJ23003.1, lexA, B7492_20095, recA, recN
Mixed, incl. Cell death, and Uncharacterised protein, YfmQ: ARJ23320.1, ARJ23321.1, cidA-2, ARJ23323.1, ARJ23324.1, ARJ23326.1
Mixed, incl. Phosphate ion transport, and ABC transporters: ARJ20432.1, pstS, pstC, pstA, ARJ20823.1, ARJ20824.1, ARJ25081.1, ARJ21013.1, potA, ARJ21017.1, ARJ21018.1, ARJ21019.1, ARJ21020.1, ARJ21021.1, B7492_07300, ARJ21052.1, ARJ21053.1, phnX, phnW, ARJ21056.1, ARJ21063.1, pz-A, ARJ21204.1, ARJ21205.1, ARJ21206.1, ARJ21440.1, ARJ21441.1, ARJ21442.1, ARJ21443.1, ARJ21444.1, ARJ21445.1, ARJ21516.1, ARJ23233.1, phnE, phnE-2, phnC, phnD, ppk1, ARJ23563.1, ARJ23686.1, phoU, pstB, pstA-2, pstC-2, pstS-2, phoR, phoP, ARJ24823.1
Mixed, incl. Phosphate ion transport, and Organic phosphonate transport: ARJ20432.1, pstS, pstC, pstA, ARJ20823.1, ARJ20824.1, ARJ25081.1, ARJ21063.1, pz-A, ARJ21204.1, ARJ21205.1, ARJ21206.1, ARJ21516.1, ARJ23233.1, phnE, phnE-2, phnC, phnD, ppk1, ARJ23563.1, ARJ23686.1, phoU, pstB, pstA-2, pstC-2, pstS-2, phoR, phoP
Phosphate ion transport, and Polyphosphate kinase activity: pstS, pstC, pstA, ARJ21204.1, ARJ21205.1, ARJ21206.1, ARJ21516.1, ppk1, ARJ23563.1, phoU, pstB, pstA-2, pstC-2, pstS-2, phoR, phoP
Phosphate ion transport: pstS, pstC, pstA, phoU, pstB, pstA-2, pstC-2, pstS-2, phoR, phoP
Phosphate transport, and Phosphate ion binding: phoU, pstB, pstA-2, pstC-2, pstS-2
Mixed, incl. Organic phosphonate transport, and LPXTG cell wall anchor motif: ARJ20432.1, ARJ20823.1, ARJ20824.1, ARJ25081.1, ARJ21063.1, pz-A, ARJ23233.1, phnE, phnE-2, phnC, phnD, ARJ23686.1
Organic phosphonate transport, and Solute-binding protein family 3/N-terminal domain of MltF: ARJ23233.1, phnE, phnE-2, phnC, phnD
Mixed, incl. Polyamine transport, and Organic phosphonate catabolic process: ARJ21013.1, potA, ARJ21017.1, ARJ21018.1, ARJ21019.1, ARJ21020.1, ARJ21021.1, B7492_07300, ARJ21052.1, ARJ21053.1, phnX, phnW, ARJ21056.1, ARJ21440.1, ARJ21441.1, ARJ21442.1, ARJ21443.1, ARJ21444.1, ARJ21445.1, ARJ24823.1
Mixed, incl. Organic phosphonate catabolic process, and TOBE domain: B7492_07300, ARJ21052.1, ARJ21053.1, phnX, phnW, ARJ21056.1, ARJ21440.1, ARJ21441.1, ARJ21442.1, ARJ21443.1, ARJ21444.1, ARJ21445.1, ARJ24823.1
Mixed, incl. TOBE domain, and Bacterial extracellular solute-binding protein: B7492_07300, ARJ21052.1, ARJ21053.1, ARJ21441.1, ARJ21442.1, ARJ21443.1, ARJ24823.1
Polyamine transport, and ABC-type maltose transporter activity: potA, ARJ21017.1, ARJ21018.1, ARJ21019.1, ARJ21020.1
Iron ion homeostasis, and Heme transport: ARJ20162.1, ARJ20163.1, ARJ20164.1, ARJ20165.1, ARJ20166.1, ARJ20360.1, ARJ20361.1, ARJ20362.1, ARJ20363.1, ARJ21950.1, ARJ22620.1, ARJ23300.1, feuC, feuB, feuA, ARJ23954.1, ARJ23955.1, ARJ23956.1, ARJ23957.1, ARJ24008.1, ARJ24099.1, ARJ24100.1, ARJ24101.1, ARJ24102.1, isdG, srtB, ARJ24113.1, ARJ24114.1, isdE, ARJ24116.1, ARJ24117.1, isdC, B7492_27475, ARJ24690.1, ARJ24691.1, ARJ24692.1, ARJ24941.1, ARJ24942.1, ARJ24943.1, ARJ24944.1, ARJ24949.1
Iron ion homeostasis, and ABC transporter, permease protein, BtuC-like: ARJ20162.1, ARJ20163.1, ARJ20164.1, ARJ20165.1, ARJ20166.1, ARJ20360.1, ARJ20361.1, ARJ20362.1, ARJ20363.1, ARJ21950.1, ARJ23300.1, feuC, feuB, feuA, ARJ23954.1, ARJ23955.1, ARJ23956.1, ARJ23957.1, ARJ24008.1, B7492_27475, ARJ24690.1, ARJ24691.1, ARJ24692.1, ARJ24941.1, ARJ24942.1, ARJ24943.1, ARJ24944.1
Iron ion homeostasis, and ABC transporter, permease protein, BtuC-like: ARJ20360.1, ARJ20361.1, ARJ20362.1, ARJ20363.1, ARJ21950.1, ARJ23300.1, feuC, feuB, feuA, ARJ23954.1, ARJ23955.1, ARJ23956.1, ARJ23957.1, ARJ24008.1, B7492_27475, ARJ24690.1, ARJ24691.1, ARJ24692.1, ARJ24941.1, ARJ24942.1, ARJ24943.1, ARJ24944.1
ABC transporter, permease protein, BtuC-like, and ABC transporter periplasmic binding domain: ARJ20360.1, ARJ20361.1, ARJ20362.1, ARJ20363.1, ARJ23300.1, feuC, feuB, feuA, ARJ24008.1, ARJ24941.1, ARJ24942.1, ARJ24943.1, ARJ24944.1
ABC transporter periplasmic binding domain, and ABC transporter, permease protein, BtuC-like: ARJ20360.1, ARJ20361.1, ARJ20362.1, ARJ20363.1, ARJ24008.1
